# Fatty acid biosynthesis - Komagataeibacter rhaeticus
KEGG pathway kre00061
Organism: Komagataeibacter rhaeticus (Prokaryotes > Bacteria > Alphaproteobacteria > Komagataeibacter)
Projected from a reference pathway through KEGG orthologs, so not all of it need apply to this organism.
Class: Metabolism > Lipid metabolism

[Fatty acid biosynthesis, elongation (module M00083, complete in this genome)]
Step 1: Acetyl-[acyl-carrier protein] + Malonyl-[acyl-carrier protein] => Acetoacetyl-[acp]. Acetyl-[acyl-carrier protein] + Malonyl-[acyl-carrier protein] <=> Acetoacetyl-[acp] + CO2 + Acyl-carrier protein (R04355, EC 2.3.1.179). Catalysed by 3-oxoacyl-[acyl-carrier-protein] synthase II: fabF (GWK63_05310).
Step 2: Acetoacetyl-[acp] <=> (3R)-3-Hydroxybutanoyl-[acyl-carrier protein]. (3R)-3-Hydroxybutanoyl-[acyl-carrier protein] + NADP+ <=> Acetoacetyl-[acp] + NADPH + H+ (R04533, EC 1.1.1.100). Catalysed by 3-oxoacyl-[acyl-carrier protein] reductase: fabG (GWK63_05300), GWK63_08940, GWK63_15890.
Step 3: (3R)-3-Hydroxybutanoyl-[acyl-carrier protein] <=> But-2-enoyl-[acyl-carrier protein]. (3R)-3-Hydroxybutanoyl-[acyl-carrier protein] <=> But-2-enoyl-[acyl-carrier protein] + H2O (R04428, EC 4.2.1.59). Catalysed by 3-hydroxyacyl-[acyl-carrier-protein] dehydratase: fabZ (GWK63_03565).
Step 4: But-2-enoyl-[acyl-carrier protein] <=> Butyryl-[acp]. Butyryl-[acp] + NAD+ <=> But-2-enoyl-[acyl-carrier protein] + NADH + H+ (R04429, EC 1.3.1.9). Catalysed by enoyl-[acyl-carrier protein] reductase I: fabI (GWK63_08745); enoyl-[acyl-carrier protein] reductase II: GWK63_08530. Alternatively: Butyryl-[acp] + NADP+ <=> But-2-enoyl-[acyl-carrier protein] + NADPH + H+ (R04430, EC 1.3.1.10). Catalysed by enoyl-[acyl-carrier protein] reductase I: fabI.
Step 5: Butyryl-[acp] + Malonyl-[acyl-carrier protein] => 3-Oxohexanoyl-[acp]. Butyryl-[acp] + Malonyl-[acyl-carrier protein] <=> 3-Oxohexanoyl-[acp] + CO2 + Acyl-carrier protein (R04952, EC 2.3.1.179). Catalysed by 3-oxoacyl-[acyl-carrier-protein] synthase II: fabF.
Step 6: 3-Oxohexanoyl-[acp] <=> (3R)-3-Hydroxyhexanoyl-[acyl-carrier protein]. (3R)-3-Hydroxyhexanoyl-[acyl-carrier protein] + NADP+ <=> 3-Oxohexanoyl-[acp] + NADPH + H+ (R04953, EC 1.1.1.100). Catalysed by 3-oxoacyl-[acyl-carrier protein] reductase: fabG, GWK63_08940, GWK63_15890.
Step 7: (3R)-3-Hydroxyhexanoyl-[acyl-carrier protein] <=> trans-Hex-2-enoyl-[acp]. (3R)-3-Hydroxyhexanoyl-[acyl-carrier protein] <=> trans-Hex-2-enoyl-[acp] + H2O (R04954, EC 4.2.1.59). Catalysed by 3-hydroxyacyl-[acyl-carrier-protein] dehydratase: fabZ.
Step 8: trans-Hex-2-enoyl-[acp] <=> Hexanoyl-[acp]. Hexanoyl-[acp] + NAD+ <=> trans-Hex-2-enoyl-[acp] + NADH + H+ (R04955, EC 1.3.1.9). Catalysed by enoyl-[acyl-carrier protein] reductase I: fabI; enoyl-[acyl-carrier protein] reductase II: GWK63_08530. Alternatively: Hexanoyl-[acp] + NADP+ <=> trans-Hex-2-enoyl-[acp] + NADPH + H+ (R04956, EC 1.3.1.10). Catalysed by enoyl-[acyl-carrier protein] reductase I: fabI.
Step 9: Hexanoyl-[acp] + Malonyl-[acyl-carrier protein] => 3-Oxooctanoyl-[acp]. Hexanoyl-[acp] + Malonyl-[acyl-carrier protein] <=> 3-Oxooctanoyl-[acp] + CO2 + Acyl-carrier protein (R04957, EC 2.3.1.179). Catalysed by 3-oxoacyl-[acyl-carrier-protein] synthase II: fabF.
Step 10: 3-Oxooctanoyl-[acp] <=> (3R)-3-Hydroxyoctanoyl-[acyl-carrier protein]. (3R)-3-Hydroxyoctanoyl-[acyl-carrier protein] + NADP+ <=> 3-Oxooctanoyl-[acp] + NADPH + H+ (R04536, EC 1.1.1.100). Catalysed by 3-oxoacyl-[acyl-carrier protein] reductase: fabG, GWK63_08940, GWK63_15890.
Step 11: (3R)-3-Hydroxyoctanoyl-[acyl-carrier protein] <=> trans-Oct-2-enoyl-[acp]. (3R)-3-Hydroxyoctanoyl-[acyl-carrier protein] <=> trans-Oct-2-enoyl-[acp] + H2O (R04537, EC 4.2.1.59). Catalysed by 3-hydroxyacyl-[acyl-carrier-protein] dehydratase: fabZ.
Step 12: trans-Oct-2-enoyl-[acp] <=> Octanoyl-[acp]. Octanoyl-[acp] + NAD+ <=> trans-Oct-2-enoyl-[acp] + NADH + H+ (R04958, EC 1.3.1.9). Catalysed by enoyl-[acyl-carrier protein] reductase I: fabI; enoyl-[acyl-carrier protein] reductase II: GWK63_08530. Alternatively: Octanoyl-[acp] + NADP+ <=> trans-Oct-2-enoyl-[acp] + NADPH + H+ (R04959, EC 1.3.1.10). Catalysed by enoyl-[acyl-carrier protein] reductase I: fabI.
Step 13: Octanoyl-[acp] + Malonyl-[acyl-carrier protein] => 3-Oxodecanoyl-[acp]. Octanoyl-[acp] + Malonyl-[acyl-carrier protein] <=> 3-Oxodecanoyl-[acp] + CO2 + Acyl-carrier protein (R04960, EC 2.3.1.179). Catalysed by 3-oxoacyl-[acyl-carrier-protein] synthase II: fabF.
Step 14: 3-Oxodecanoyl-[acp] <=> (3R)-3-Hydroxydecanoyl-[acyl-carrier protein]. (3R)-3-Hydroxydecanoyl-[acyl-carrier protein] + NADP+ <=> 3-Oxodecanoyl-[acp] + NADPH (R04534, EC 1.1.1.100). Catalysed by 3-oxoacyl-[acyl-carrier protein] reductase: fabG, GWK63_08940, GWK63_15890.
Step 15: (3R)-3-Hydroxydecanoyl-[acyl-carrier protein] <=> trans-Dec-2-enoyl-[acp]. (3R)-3-Hydroxydecanoyl-[acyl-carrier protein] <=> trans-Dec-2-enoyl-[acp] + H2O (R04535, EC 4.2.1.59). Catalysed by 3-hydroxyacyl-[acyl-carrier-protein] dehydratase: fabZ.
Step 16: trans-Dec-2-enoyl-[acp] <=> Decanoyl-[acp]. Decanoyl-[acp] + NAD+ <=> trans-Dec-2-enoyl-[acp] + NADH + H+ (R04961, EC 1.3.1.9). Catalysed by enoyl-[acyl-carrier protein] reductase I: fabI; enoyl-[acyl-carrier protein] reductase II: GWK63_08530. Alternatively: Decanoyl-[acp] + NADP+ <=> trans-Dec-2-enoyl-[acp] + NADPH + H+ (R04962, EC 1.3.1.10). Catalysed by enoyl-[acyl-carrier protein] reductase I: fabI.
Step 17: Decanoyl-[acp] + Malonyl-[acyl-carrier protein] => 3-Oxododecanoyl-[acp]. Decanoyl-[acp] + Malonyl-[acyl-carrier protein] <=> 3-Oxododecanoyl-[acp] + CO2 + Acyl-carrier protein (R04963, EC 2.3.1.179). Catalysed by 3-oxoacyl-[acyl-carrier-protein] synthase II: fabF.
Step 18: 3-Oxododecanoyl-[acp] <=> (3R)-3-Hydroxydodecanoyl-[acyl-carrier protein]. (3R)-3-Hydroxydodecanoyl-[acyl-carrier protein] + NADP+ <=> 3-Oxododecanoyl-[acp] + NADPH + H+ (R04964, EC 1.1.1.100). Catalysed by 3-oxoacyl-[acyl-carrier protein] reductase: fabG, GWK63_08940, GWK63_15890.
Step 19: (3R)-3-Hydroxydodecanoyl-[acyl-carrier protein] <=> trans-Dodec-2-enoyl-[acp]. (3R)-3-Hydroxydodecanoyl-[acyl-carrier protein] <=> trans-Dodec-2-enoyl-[acp] + H2O (R04965, EC 4.2.1.59). Catalysed by 3-hydroxyacyl-[acyl-carrier-protein] dehydratase: fabZ.
Step 20: trans-Dodec-2-enoyl-[acp] <=> Dodecanoyl-[acyl-carrier protein]. Dodecanoyl-[acyl-carrier protein] + NAD+ <=> trans-Dodec-2-enoyl-[acp] + NADH + H+ (R04724, EC 1.3.1.9). Catalysed by enoyl-[acyl-carrier protein] reductase I: fabI; enoyl-[acyl-carrier protein] reductase II: GWK63_08530. Alternatively: Dodecanoyl-[acyl-carrier protein] + NADP+ <=> trans-Dodec-2-enoyl-[acp] + NADPH + H+ (R04725, EC 1.3.1.10). Catalysed by enoyl-[acyl-carrier protein] reductase I: fabI.
Step 21: Dodecanoyl-[acyl-carrier protein] + Malonyl-[acyl-carrier protein] => 3-Oxotetradecanoyl-[acp]. Dodecanoyl-[acyl-carrier protein] + Malonyl-[acyl-carrier protein] <=> 3-Oxotetradecanoyl-[acp] + CO2 + Acyl-carrier protein (R04726, EC 2.3.1.179). Catalysed by 3-oxoacyl-[acyl-carrier-protein] synthase II: fabF.
Step 22: 3-Oxotetradecanoyl-[acp] <=> (3R)-3-Hydroxytetradecanoyl-[acyl-carrier protein]. (3R)-3-Hydroxytetradecanoyl-[acyl-carrier protein] + NADP+ <=> 3-Oxotetradecanoyl-[acp] + NADPH + H+ (R04566, EC 1.1.1.100). Catalysed by 3-oxoacyl-[acyl-carrier protein] reductase: fabG, GWK63_08940, GWK63_15890.
Step 23: (3R)-3-Hydroxytetradecanoyl-[acyl-carrier protein] <=> trans-Tetradec-2-enoyl-[acp]. (3R)-3-Hydroxytetradecanoyl-[acyl-carrier protein] <=> trans-Tetradec-2-enoyl-[acp] + H2O (R04568, EC 4.2.1.59). Catalysed by 3-hydroxyacyl-[acyl-carrier-protein] dehydratase: fabZ.
Step 24: trans-Tetradec-2-enoyl-[acp] <=> Tetradecanoyl-[acp]. Tetradecanoyl-[acp] + NAD+ <=> trans-Tetradec-2-enoyl-[acp] + NADH + H+ (R04966, EC 1.3.1.9). Catalysed by enoyl-[acyl-carrier protein] reductase I: fabI; enoyl-[acyl-carrier protein] reductase II: GWK63_08530. Alternatively: Tetradecanoyl-[acp] + NADP+ <=> trans-Tetradec-2-enoyl-[acp] + NADPH + H+ (R04967, EC 1.3.1.10). Catalysed by enoyl-[acyl-carrier protein] reductase I: fabI.
Step 25: Tetradecanoyl-[acp] + Malonyl-[acyl-carrier protein] => 3-Oxohexadecanoyl-[acp]. Tetradecanoyl-[acp] + Malonyl-[acyl-carrier protein] <=> 3-Oxohexadecanoyl-[acp] + CO2 + Acyl-carrier protein (R04968, EC 2.3.1.179). Catalysed by 3-oxoacyl-[acyl-carrier-protein] synthase II: fabF.
Step 26: 3-Oxohexadecanoyl-[acp] <=> (3R)-3-Hydroxypalmitoyl-[acyl-carrier protein]. (3R)-3-Hydroxypalmitoyl-[acyl-carrier protein] + NADP+ <=> 3-Oxohexadecanoyl-[acp] + NADPH + H+ (R04543, EC 1.1.1.100). Catalysed by 3-oxoacyl-[acyl-carrier protein] reductase: fabG, GWK63_08940, GWK63_15890.
Step 27: (3R)-3-Hydroxypalmitoyl-[acyl-carrier protein] <=> trans-Hexadec-2-enoyl-[acp]. (3R)-3-Hydroxypalmitoyl-[acyl-carrier protein] <=> trans-Hexadec-2-enoyl-[acp] + H2O (R04544, EC 4.2.1.59). Catalysed by 3-hydroxyacyl-[acyl-carrier-protein] dehydratase: fabZ.
Step 28: trans-Hexadec-2-enoyl-[acp] <=> Hexadecanoyl-[acp]. Hexadecanoyl-[acp] + NAD+ <=> trans-Hexadec-2-enoyl-[acp] + NADH + H+ (R04969, EC 1.3.1.9). Catalysed by enoyl-[acyl-carrier protein] reductase I: fabI; enoyl-[acyl-carrier protein] reductase II: GWK63_08530. Alternatively: Hexadecanoyl-[acp] + NADP+ <=> trans-Hexadec-2-enoyl-[acp] + NADPH + H+ (R04970, EC 1.3.1.10). Catalysed by enoyl-[acyl-carrier protein] reductase I: fabI.

[Fatty acid biosynthesis, initiation (module M00082, complete in this genome)]
Step 1: Acetyl-CoA <=> Malonyl-CoA. ATP + Acetyl-CoA + HCO3- <=> ADP + Orthophosphate + Malonyl-CoA (R00742, EC 6.4.1.2). Catalysed by acetyl-CoA carboxylase, biotin carboxylase subunit: accC (GWK63_00565), accC (GWK63_05875); acetyl-CoA carboxylase carboxyl transferase subunit alpha: GWK63_03410; acetyl-CoA carboxylase carboxyl transferase subunit beta: GWK63_00180; acetyl-CoA carboxylase biotin carboxyl carrier protein: GWK63_00570, GWK63_05870.
Step 2: Malonyl-CoA => Malonyl-[acyl-carrier protein]. Malonyl-CoA + Acyl-carrier protein <=> CoA + Malonyl-[acyl-carrier protein] (R01626, EC 2.3.1.39). Catalysed by [acyl-carrier-protein] S-malonyltransferase: fabD (GWK63_05295).
Step 3: From the substrate of step 1: Acetyl-CoA => Acetyl-[acyl-carrier protein]. Reaction R01624. No gene is listed for this step.
Step 4: Acetyl-[acyl-carrier protein] + Malonyl-[acyl-carrier protein] => Acetoacetyl-[acp]. Reaction R04355 (fabF), as in step 1 of module M00083.
- Alternative to steps 3-4: Acetyl-CoA + Malonyl-[acyl-carrier protein] => Acetoacetyl-[acp]. Acetyl-CoA + Malonyl-[acyl-carrier protein] <=> Acetoacetyl-[acp] + CoA + CO2 (R10707, EC 2.3.1.180). Catalysed by 3-oxoacyl-[acyl-carrier-protein] synthase III: GWK63_10430.

[Further reactions]
- Acyl-[acyl-carrier protein] + Malonyl-[acyl-carrier protein] => 3-Oxoacyl-[acyl-carrier protein]. Acyl-[acyl-carrier protein] + Malonyl-[acyl-carrier protein] <=> 3-Oxoacyl-[acyl-carrier protein] + CO2 + Acyl-carrier protein (R02768, EC 2.3.1.179). Catalysed by 3-oxoacyl-[acyl-carrier-protein] synthase II: fabF.
- 3-Oxoacyl-[acyl-carrier protein] <=> (3R)-3-Hydroxyacyl-[acyl-carrier protein]. (3R)-3-Hydroxyacyl-[acyl-carrier protein] + NADP+ <=> 3-Oxoacyl-[acyl-carrier protein] + NADPH + H+ (R02767, EC 1.1.1.100). Catalysed by 3-oxoacyl-[acyl-carrier protein] reductase: fabG, GWK63_08940, GWK63_15890.
- (3R)-3-Hydroxyacyl-[acyl-carrier protein] <=> trans-2,3-Dehydroacyl-[acyl-carrier protein]. (3R)-3-Hydroxyacyl-[acyl-carrier protein] <=> trans-2,3-Dehydroacyl-[acyl-carrier protein] + H2O (R10208, EC 4.2.1.59). Catalysed by 3-hydroxyacyl-[acyl-carrier-protein] dehydratase: fabZ.
- trans-2,3-Dehydroacyl-[acyl-carrier protein] <=> Acyl-[acyl-carrier protein]. Acyl-[acyl-carrier protein] + NAD+ <=> trans-2,3-Dehydroacyl-[acyl-carrier protein] + NADH + H+ (R01403, EC 1.3.1.9). Catalysed by enoyl-[acyl-carrier protein] reductase I: fabI; enoyl-[acyl-carrier protein] reductase II: GWK63_08530.
- trans-2,3-Dehydroacyl-[acyl-carrier protein] <=> Acyl-[acyl-carrier protein]. Acyl-[acyl-carrier protein] + NADP+ <=> trans-2,3-Dehydroacyl-[acyl-carrier protein] + NADPH + H+ (R01404, EC 1.3.1.10). Catalysed by enoyl-[acyl-carrier protein] reductase I: fabI.
- Hexadecanoyl-[acp] + Malonyl-[acyl-carrier protein] => 3-Oxostearoyl-[acp]. Hexadecanoyl-[acp] + Malonyl-[acyl-carrier protein] <=> 3-Oxostearoyl-[acp] + Acyl-carrier protein + CO2 (R07762, EC 2.3.1.179). Catalysed by 3-oxoacyl-[acyl-carrier-protein] synthase II: fabF.
- 3-Oxostearoyl-[acp] <=> (3R)-3-Hydroxyoctadecanoyl-[acyl-carrier protein]. 3-Oxostearoyl-[acp] + NADPH + H+ <=> (3R)-3-Hydroxyoctadecanoyl-[acyl-carrier protein] + NADP+ (R07763, EC 1.1.1.100). Catalysed by 3-oxoacyl-[acyl-carrier protein] reductase: fabG, GWK63_08940, GWK63_15890.
- (3R)-3-Hydroxyoctadecanoyl-[acyl-carrier protein] <=> (2E)-Octadecenoyl-[acp]. (3R)-3-Hydroxyoctadecanoyl-[acyl-carrier protein] <=> (2E)-Octadecenoyl-[acp] + H2O (R07764, EC 2.3.1.-, 4.2.1.-). Catalysed by 3-hydroxyacyl-[acyl-carrier-protein] dehydratase: fabZ.
- (2E)-Octadecenoyl-[acp] <=> Octadecanoyl-[acyl-carrier protein]. (2E)-Octadecenoyl-[acp] + NADH + H+ <=> Octadecanoyl-[acyl-carrier protein] + NAD+ (R07765, EC 1.3.1.9). Catalysed by enoyl-[acyl-carrier protein] reductase I: fabI; enoyl-[acyl-carrier protein] reductase II: GWK63_08530.

[Other genes on the map]
- GWK63_05305: acyl carrier protein [K02078]
- GWK63_05375: acyl carrier protein [K02078]

[Modules complete in this genome]
- Fatty acid biosynthesis, initiation (M00082)
- Fatty acid biosynthesis, elongation (M00083)
